Carbohydrates and related molecules in Jannaschia faecimaris DSM 100420
Subsystem of EMBL GEMs Jannaschia faecimaris DSM 100420, a genome-scale metabolic model of Jannaschia faecimaris DSM 100420. It holds 9 reactions and 6 genes.
The model file names no subsystems; reactions are grouped by the subsystem or pathway that their identifiers have in BiGG, VMH, KEGG or MetaCyc, so a group may be only a fragment of its pathway.

1. Aldehyde dehydrogenase  propanal  NAD (ALDD3)
   H2O + Nicotinamide adenine dinucleotide + Propanal => 2 H+ + Nicotinamide adenine dinucleotide - reduced + Propionate (n-C3:0)  (cytosol)
   Genes: WP_092644437.1

2. Aldehyde dehydrogenase  aminoacetaldehyde  NAD (ALDD31_1)
   H2O + Nicotinamide adenine dinucleotide + Aminoacetaldehyde => Glycine + H+ + Nicotinamide adenine dinucleotide - reduced  (cytosol)
   Genes: WP_092644437.1

3. FORAMD, EC 3.5.1.49
   H2O + Formamide => Formate + Ammonium  (cytosol)
   Genes: WP_092640714.1 or WP_092647842.1

4. Galactarate dehydratase (GALCTD_1), EC 4.2.1.42
   D Galactarate => H2O + 5 Dehydro 4 deoxy D glucarate  (cytosol)
   Genes: WP_092643885.1

5. 5 dehydro 4 deoxyglucarate aldolase (GLCRAL_1), EC 4.1.2.20
   5 Dehydro 4 deoxy D glucarate => Pyruvate + 2 Hydroxy 3 oxopropanoate  (cytosol)

6. 2 hydroxy 3 oxopropionate reductase  NAD (HOXPRx), EC 1.1.1, 1.1.1.60
   (R)-Glycerate + Nicotinamide adenine dinucleotide <=> H+ + Nicotinamide adenine dinucleotide - reduced + 2 Hydroxy 3 oxopropanoate  (cytosol)
   Genes: WP_092645821.1

7. Inositol catabolic reactions  lumped (INSCR)
   ATP + 2-Inosose => ADP + Dihydroxyacetone phosphate + 2 H+ + Malonate semialdehyde  (cytosol)

8. Methyl cis aconitase (MCA)
   2-Methylcitrate <=> Methylisocitrate  (cytosol)

9. Maltodextrin glucosidase  dextrin (MLTG6)
   2 H2O + Dextrin => 2 D-Glucose  (cytosol)
   Genes: WP_092645785.1